Organism: Sellimonas intestinalis VE303-03, genome GCF_023008365.1 (Clostridia); 3 of 8 orthologous groups of one pathway present.

- CysH, Phosphoadenylyl sulfate (PAPS) reductase (COG0175; EC 1.8.4.8): K5I26_RS09670 (WP_034594638.1, 295 aa)
- CysE, Serine acetyltransferase (COG1045; EC 2.3.1.30): K5I26_RS00490 (WP_024731827.1, 309 aa)
- CysK, Cysteine synthase (COG0031; EC 2.5.1.47): K5I26_RS06255 (WP_024733469.1, 309 aa), K5I26_RS07530 (WP_024733283.1, 310 aa)
Not found in this genome: CysN (COG2895), MET3 (COG2046), CysC (COG0529), CysJ (COG0369), CysI (COG0155)

Pathway or system: Cysteine biosynthesis.
